One subsystem of Gut microbiome atlas model msp_1106, a genome-scale metabolic model of unclassified Prevotella (metagenomic species pangenome msp_1106): 60 reactions.
The model file names no subsystems; reactions are grouped by the subsystem or pathway that their identifiers have in BiGG, VMH, KEGG or MetaCyc, so a group may be only a fragment of its pathway.

reaction | equation | compartment | EC | gene rule | PMID
ATP phosphohydrolase (protein-secreting) | H2O + ATP -> ADP + Phosphate + H+ | cytosol | 3.6.1.3, 3.6.1.5, 3.6.1.8, 3.6.1.15, 3.6.3.1, 3.6.3.2, 3.6.3.3, 3.6.3.4, 3.6.3.5, 3.6.3.6, 3.6.3.7, 3.6.3.8, 3.6.3.9, 3.6.3.10, 3.6.3.11, 3.6.3.12, 3.6.3.14, 3.6.3.15, 3.6.3.16, 3.6.3.17, 3.6.3.18, 3.6.3.19, 3.6.3.20, 3.6.3.21, 3.6.3.22, 3.6.3.23, 3.6.3.24, 3.6.3.25, 3.6.3.26, 3.6.3.27, 3.6.3.28, 3.6.3.29, 3.6.3.30, 3.6.3.31, 3.6.3.32, 3.6.3.33, 3.6.3.34, 3.6.3.35, 3.6.3.36, 3.6.3.37, 3.6.3.38, 3.6.3.39, 3.6.3.40, 3.6.3.41, 3.6.3.42, 3.6.3.43, 3.6.3.44, 3.6.3.46, 3.6.3.47, 3.6.3.48, 3.6.3.49, 3.6.3.50, 3.6.3.51, 3.6.3.52, 3.6.3.53, 3.6.4.1, 3.6.4.2, 3.6.4.3, 3.6.4.4, 3.6.4.5, 3.6.4.6, 3.6.4.7, 3.6.4.8, 3.6.4.9, 3.6.4.10, 3.6.4.11, 3.6.1.- | - | -
ATP pyrophosphate-lyase (cyclizing) | ATP -> PPi + cAMP | cytosol | 4.6.1.1 | - | -
ATP:AMP phosphotransferase | ATP + AMP <-> 2 ADP | cytosol | 2.7.4.3 | - | -
AMP phosphoribohydrolase | H2O + AMP <-> ribose-5-phosphate + Adenine | cytosol | 3.2.2.4 | - | -
AMP:pyrophosphate phosphoribosyltransferase | PRPP + Adenine -> PPi + AMP | cytosol | 2.4.2.7, 2.4.2.8 | - | -
Adenosine:orthophosphate ribosyltransferase | Phosphate + H+ + Adenosine <-> Adenine + Ribose 1-phosphate | cytosol | 2.4.2.1 | - | -
Deoxyadenosine:orthophosphate ribosyltransferase | Phosphate + H+ + Deoxyadenosine <-> Adenine + deoxyribose-1-phosphate | cytosol | 2.4.2.1, 2.4.2.4 | - | -
Deoxyguanosine:orthophosphate ribosyltransferase | Phosphate + H+ + Deoxyguanosine <-> Guanine + deoxyribose-1-phosphate | cytosol | 2.4.2.1, 2.4.2.4 | - | -
GMP:pyrophosphate phosphoribosyltransferase | PRPP + Guanine -> PPi + GMP | cytosol | 2.4.2.7, 2.4.2.8, 2.4.2.22 | - | -
ATP:(d)GMP phosphotransferase | ATP + GMP <-> ADP + GDP | cytosol | 2.7.4.8 | - | -
Guanosine 5'-monophosphate phosphohydrolase | H2O + GMP -> Phosphate + H+ + Guanosine | cytosol | 3.1.3.5, 3.1.3.5 | - | -
guanosine:orthophosphate ribosyltransferase | Phosphate + H+ + Guanosine <-> Guanine + Ribose 1-phosphate | cytosol | 2.4.2.1, 2.4.2.15 | - | -
inosine:orthophosphate ribosyltransferase | Phosphate + H+ + Inosine <-> HYXN + Ribose 1-phosphate | cytosol | 2.4.2.1, 2.4.2.15 | - | -
IMP:pyrophosphate phosphoribosyltransferase | PRPP + HYXN -> PPi + IMP | cytosol | 2.4.2.8 | - | -
Inosine 5'-monophosphate phosphohydrolase | H2O + IMP -> Phosphate + H+ + Inosine | cytosol | 3.1.3.5, 3.1.3.5 | - | -
IMP 1,2-hydrolase (decyclizing) | H2O + IMP <-> FAICAR | cytosol | 3.5.4.10 | - | -
IMP:NAD+ oxidoreductase | H2O + NAD + IMP <-> NADH + H+ + XMP | cytosol | 1.1.1.205 | - | -
Xanthosine-5'-phosphate:L-glutamine amido-ligase (AMP-forming) | H2O + ATP + L-Glutamine + XMP -> PPi + AMP + L-Glutamate + H+ + GMP | cytosol | 6.3.5.2 | - | -
Xanthosine 5'-phosphate phosphohydrolase | H2O + XMP -> Phosphate + H+ + Xanthosine | cytosol | 3.1.3.5, 3.1.3.5 | - | -
Xanthosine:orthophosphate ribosyltransferase | Phosphate + H+ + Xanthosine <-> XAN + Ribose 1-phosphate | cytosol | 2.4.2.1 | - | -
XMP:pyrophosphate phosphoribosyltransferase | PRPP + XAN -> PPi + XMP | cytosol | 2.4.2.22, 2.4.2.8 | - | -
IMP:L-aspartate ligase (GDP-forming) | GTP + L-Aspartate + IMP <-> Phosphate + GDP + 2 H+ + Adenylosuccinate | cytosol | 6.3.4.4 | - | -
N6-(1,2-Dicarboxyethyl)AMP AMP-lyase | Adenylosuccinate <-> AMP + Fumarate | cytosol | 4.3.2.2 | - | -
1-(5'-Phosphoribosyl)-5-amino-4-(N-succinocarboxamide)-imidazole | SAICAR <-> Fumarate + AICAR | cytosol | 4.3.2.2 | - | -
10-Formyltetrahydrofolate:5'-phosphoribosyl-5-amino-4- | 10-Formyltetrahydrofolate + AICAR -> Tetrahydrofolate + FAICAR | cytosol | 2.1.2.3 | - | -
Deoxyinosine:orthophosphate ribosyltransferase | Phosphate + H+ + Deoxyinosine <-> HYXN + deoxyribose-1-phosphate | cytosol | 2.4.2.1, 2.4.2.4 | - | -
Adenosine 5'-monophosphate phosphohydrolase | H2O + AMP -> Phosphate + H+ + Adenosine | cytosol | 3.1.3.5, 3.1.3.5 | - | -
ATP:nucleoside-diphosphate phosphatransferase | ATP + GDP <-> ADP + GTP | cytosol | 2.7.4.6 | - | -
ATP:nucleoside-diphosphate phosphatransferase | ATP + NDP <-> ADP + NTP | cytosol | 2.7.4.6 | - | -
Guanosine-3',5'-bis(diphosphate) 3'-pyrophosphohydrolase | H2O + Guanosine 3',5'-bis(diphosphate) -> PPi + GDP | cytosol | 3.1.7.2 | - | -
Guanosine 5'-triphosphate pyrophosphohydrolase | H2O + GTP -> PPi + GMP | cytosol | 3.6.1.8, 3.6.1.19 | - | -
ATP:GTP 3'-pyrophosphotransferase | ATP + GTP -> AMP + Guanosine 5'-triphosphate,3'-diphosphate | cytosol | 2.7.6.5 | - | -
GTP:pyruvate O2-phosphotransferase | GDP + Phosphoenolpyruvate -> Pyruvate + GTP | cytosol | 2.7.1.40 | - | -
GTP pyrophosphate-lyase (cyclizing) | GTP -> PPi + cGMP | cytosol | 4.6.1.1, 4.6.1.2 | - | -
ATP:nucleoside-diphosphate phosphatransferase | ATP + IDP <-> ADP + ITP | cytosol | 2.7.4.6 | - | -
Inosine 5'-triphosphate pyrophosphohydrolase | H2O + ITP -> PPi + IMP | cytosol | 3.6.1.8, 3.6.1.19 | - | -
ADPribose ribophosphohydrolase | H2O + ADPribose -> AMP + ribose-5-phosphate | cytosol | 3.6.1.13 | - | -
5-Phosphoribosylamine:pyrophosphate phosphoribosyltransferase | H2O + L-Glutamine + PRPP -> PPi + L-Glutamate + 5-Phosphoribosylamine | cytosol | 2.4.2.14 | - | -
5-Phospho-D-ribosylamine:glycine ligase (ADP-forming) | ATP + Glycine + 5-Phosphoribosylamine -> ADP + Phosphate + H+ + GAR | cytosol | 6.3.4.13 | - | -
10-Formyltetrahydrofolate:5'-phosphoribosylglycinamide | 10-Formyltetrahydrofolate + GAR -> H+ + Tetrahydrofolate + N-Formyl-GAR | cytosol | 2.1.2.2 | - | -
5'-Phosphoribosylformylglycinamide:L-glutamine amido-ligase | H2O + ATP + L-Glutamine + N-Formyl-GAR -> ADP + Phosphate + L-Glutamate + H+ + 5'-Phosphoribosylformylglycinamidine | cytosol | 6.3.5.3 | - | -
2-(Formamido)-N1-(5-phosphoribosyl)acetamidine cyclo-ligase | ATP + 5'-Phosphoribosylformylglycinamidine <-> ADP + Phosphate + H+ + AIR | cytosol | 6.3.3.1 | - | -
XTP pyrophosphohydrolase | H2O + XTP -> PPi + XMP | cytosol | 3.6.1.19 | - | -
ATP:nucleoside-diphosphate phosphatransferase | ATP + dIDP <-> ADP + dITP | cytosol | 2.7.4.6 | - | -
2'-Deoxyinosine-5'-triphosphate pyrophosphohydrolase | H2O + dITP -> PPi + dIMP | cytosol | 3.6.1.19 | - | -
2',3'-Cyclic AMP 3'-nucleotidohydrolase | H2O + 2',3'-Cyclic AMP -> 3'-AMP | cytosol | 3.1.4.16 | - | -
3'-Adenosine monophosphate phosphohydrolase | H2O + 3'-AMP -> Phosphate + H+ + Adenosine | cytosol | 3.1.3.6 | - | -
1-(5'-Phosphoribosyl)-5-amino-4-imidazolecarboxamide:pyrophosphate | PRPP + 5-Amino-4-imidazolecarboxyamide -> PPi + AICAR | cytosol | 2.4.2.7 | - | -
1-(5-Phosphoribosyl)-5-amino-4-carboxyimidazole:L-aspartate ligase | ATP + L-Aspartate + 5'-Phosphoribosyl-4-carboxy-5-aminoimidazole -> ADP + Phosphate + 2 H+ + SAICAR | cytosol | 6.3.2.6 | - | -
2',3'-Cyclic GMP 3'-nucleotidohydrolase | H2O + 2',3'-Cyclic GMP -> Gp | cytosol | 3.1.4.16 | - | -
Guanosine 3'-phosphate phosphohydrolase | H2O + Gp -> Phosphate + H+ + Guanosine | cytosol | 3.1.3.6 | - | -
5-carboxyamino-1-(5-phospho-D-ribosyl)imidazole carboxymutase | 5'-Phosphoribosyl-4-carboxy-5-aminoimidazole -> H+ + 5-phosphoribosyl-5-carboxyaminoimidazole | cytosol | 5.4.99.18 | - | -
Ribonucleotide reductase: GDP | GDP + trdrd -> H2O + dGDP + trdox | cytosol | 1.17.4.1 | - | -
ATP:nucleoside-diphosphate phosphatransferase | ATP + dGDP <-> ADP + dGTP | cytosol | 2.7.4.6 | - | -
2'-Deoxyguanosine 5'-triphosphate pyrophosphohydrolase | H2O + dGTP -> PPi + dGMP | cytosol | 3.6.1.19 | - | -
2'-Deoxyguanosine 5'-monophosphate phosphohydrolase | H2O + dGMP -> Phosphate + H+ + Deoxyguanosine | cytosol | 3.1.3.5, 3.1.3.5 | - | -
dGTP triphosphohydrolase | H+ + Deoxyguanosine + Triphosphate -> H2O + dGTP | cytosol | 3.1.5.1 | - | -
ATP:(d)GMP phosphotransferase | ATP + dGMP <-> ADP + dGDP | cytosol | 2.7.4.12, 2.7.4.8 | - | -
dATP:pyruvate O2-phosphotransferase | Phosphoenolpyruvate + dGDP -> Pyruvate + dGTP | cytosol | 2.7.1.40 | - | -
Ribonucleotide reductase: GTP | GTP + trdrd -> H2O + dGTP + trdox | cytosol | 1.17.4.2 | - | -

Subsystem: Purine metabolism